L-isoleucine biosynthesis in Brevundimonas basaltis

Class: Amino-acid biosynthesis. Proteins placed by automatic annotation (unreviewed entries).

Sub-pathway: L-isoleucine from 2-oxobutanoate
Step 2 of 4: ketol-acid reductoisomerase (NADP(+)) (EC 1.1.1.86); ketol-acid reductoisomerase [NAD(P)(+)] (EC 1.1.1.383). Genes: ilvC (HNQ67_000740, A0A7W8HWM7)
  (2R)-2,3-dihydroxy-3-methylbutanoate + NADP(+) = (2S)-2-acetolactate + NADPH + H(+) [RHEA:22068]
  (2R,3R)-2,3-dihydroxy-3-methylpentanoate + NADP(+) = (S)-2-ethyl-2-hydroxy-3-oxobutanoate + NADPH + H(+) [RHEA:13493]
Step 4 of 4: branched-chain-amino-acid transaminase (EC 2.6.1.42). Genes: ilvE (HNQ67_002440, A0A7W8MH48)
  L-valine + 2-oxoglutarate = 3-methyl-2-oxobutanoate + L-glutamate [RHEA:24813]
  L-isoleucine + 2-oxoglutarate = (S)-3-methyl-2-oxopentanoate + L-glutamate [RHEA:24801]
  L-leucine + 2-oxoglutarate = 4-methyl-2-oxopentanoate + L-glutamate [RHEA:18321]
